Adenosylcobalamin biosynthesis in Blastococcus aurantiacus

Class: Cofactor biosynthesis. Proteins placed by automatic annotation (unreviewed entries).

Sub-pathway: cob(II)yrinate a,c-diamide from precorrin-2 (aerobic route)
Step 9 of 10: hydrogenobyrinic acid a,c-diamide synthase (glutamine-hydrolyzing) (EC 6.3.5.9). Genes: cobB (SAMN05660662_1151, A0A1G7IVK4)
  hydrogenobyrinate + 2 L-glutamine + 2 ATP + 2 H2O = hydrogenobyrinate a,c-diamide + 2 L-glutamate + 2 ADP + 2 phosphate + 2 H(+) [RHEA:12544]

Sub-pathway: cob(II)yrinate a,c-diamide from sirohydrochlorin (anaerobic route)
Step 6 of 10: cobalt-precorrin-5B (C(1))-methyltransferase (EC 2.1.1.195). Genes: cbiD (SAMN05660662_1146, A0A1G7IW84)
  Co-precorrin-5B + S-adenosyl-L-methionine = Co-precorrin-6A + S-adenosyl-L-homocysteine [RHEA:26285]

Sub-pathway: adenosylcobalamin from cob(II)yrinate a,c-diamide
Step 2 of 7: corrinoid adenosyltransferase (EC 2.5.1.17). Genes: SAMN05660662_1989 (A0A1G7KP96)
  2 cob(II)alamin + reduced [electron-transfer flavoprotein] + 2 ATP = 2 adenosylcob(III)alamin + 2 triphosphate + oxidized [electron-transfer flavoprotein] + 3 H(+) [RHEA:28671]
  2 cob(II)yrinate a,c diamide + reduced [electron-transfer flavoprotein] + 2 ATP = 2 adenosylcob(III)yrinate a,c-diamide + 2 triphosphate + oxidized [electron-transfer flavoprotein] + 3 H(+) [RHEA:11528]
Step 5 of 7: adenosylcobinamide-phosphate guanylyltransferase (EC 2.7.7.62); adenosylcobinamide kinase (EC 2.7.1.156). Genes: SAMN05660662_2428 (A0A1G7LNX8)
  adenosylcob(III)inamide phosphate + GTP + H(+) = adenosylcob(III)inamide-GDP + diphosphate [RHEA:22712]
  adenosylcob(III)inamide + GTP = adenosylcob(III)inamide phosphate + GDP + H(+) [RHEA:15765]
  adenosylcob(III)inamide + ATP = adenosylcob(III)inamide phosphate + ADP + H(+) [RHEA:15769]
Step 7 of 7: adenosylcobinamide-GDP ribazoletransferase (EC 2.7.8.26). Genes: cobS (SAMN05660662_2748, A0A1G7MIL7)
  alpha-ribazole + adenosylcob(III)inamide-GDP = adenosylcob(III)alamin + GMP + H(+) [RHEA:16049]
  alpha-ribazole 5'-phosphate + adenosylcob(III)inamide-GDP = adenosylcob(III)alamin 5'-phosphate + GMP + H(+) [RHEA:23560]

Not placed at a step:
Other members. Genes: SAMN05660662_1142 (A0A1G7IUW9), SAMN05660662_1143 (A0A1G7IUZ1), SAMN05660662_1145 (A0A1G7IV47), SAMN05660662_1147 (A0A1G7IV89), SAMN05660662_1148 (A0A1G7IVL7), cbiM (SAMN05660662_1152, A0A1G7IVN2), cbiN (SAMN05660662_1153, A0A1G7IW05), cobQ (SAMN05660662_2760, A0A1G7MIS2), cobD (SAMN05660662_2757, A0A1G7MJC5)
